A KEGG organism pathway
Organism: Mycolicibacterium thermoresistibile (Prokaryotes > Bacteria > Actinomycetota > Mycolicibacterium)
Projected from a reference pathway through KEGG orthologs, so not all of it need apply to this organism.

Reaction sequence 1
Step 1: D-Glucose 1-phosphate => dTDP-glucose. dTTP + D-Glucose 1-phosphate <=> Diphosphate + dTDP-glucose (R02328, EC 2.7.7.24). Catalysed by glucose-1-phosphate thymidylyltransferase: rmlA (4412656_04627).
Step 2: dTDP-glucose => dTDP-4-oxo-6-deoxy-D-glucose. dTDP-glucose <=> dTDP-4-oxo-6-deoxy-D-glucose + H2O (R06513, EC 4.2.1.46). Catalysed by dTDP-glucose 4,6-dehydratase: rmlB_1 (4412656_00995).
Step 3: dTDP-4-oxo-6-deoxy-D-glucose <=> dTDP-4-dehydro-beta-L-rhamnose (R06514, EC 5.1.3.13). Catalysed by dTDP-4-dehydrorhamnose 3,5-epimerase: rmlC (4412656_00994).
Step 4: dTDP-4-dehydro-beta-L-rhamnose => dTDP-L-rhamnose. dTDP-L-rhamnose + NADP+ <=> dTDP-4-dehydro-beta-L-rhamnose + NADPH + H+ (R02777, EC 1.1.1.133). Catalysed by dTDP-4-dehydrorhamnose reductase: rmlD (4412656_01182).

Further reactions
- D-Glucose 1-phosphate <=> D-Glucose 6-phosphate (R08639, EC 5.4.2.2). Catalysed by phosphoglucomutase: pgm (4412656_01393).
- D-Glucose 6-phosphate <=> 1D-myo-Inositol 3-phosphate (R07324, EC 5.5.1.4). Catalysed by myo-inositol-1-phosphate synthase: ino1 (4412656_04694).
- 1D-myo-Inositol 3-phosphate => myo-Inositol. 1D-myo-Inositol 3-phosphate + H2O <=> myo-Inositol + Orthophosphate (R01187, EC 3.1.3.25). Catalysed by myo-inositol-1(or 4)-monophosphatase: impA (4412656_02030), suhB (4412656_02722).
- D-Glucose => D-Glucose 6-phosphate. ATP + D-Glucose <=> ADP + D-Glucose 6-phosphate (R00299, EC 2.7.1.2). Catalysed by glucokinase: glkA (4412656_00871).

Compounds on the reference map, across all species
D-Glucose; D-Glucose 6-phosphate; D-Glucose 1-phosphate; myo-Inositol; Streptomycin; dTDP-4-dehydro-beta-L-rhamnose; 2,4,6/3,5-Pentahydroxycyclohexanone; dTDP-glucose; Streptidine 6-phosphate; Streptomycin 6-phosphate; 1-Amino-1-deoxy-scyllo-inositol; Dihydrostreptomycin 6-phosphate; 1-Amino-1-deoxy-scyllo-inositol 4-phosphate; 1-Guanidino-1-deoxy-scyllo-inositol 4-phosphate; 1D-1-Guanidino-3-amino-1,3-dideoxy-scyllo-inositol; dTDP-L-rhamnose; dTDP-L-dihydrostreptose; 1D-myo-Inositol 3-phosphate; 1-Guanidino-1-deoxy-scyllo-inositol; 1D-1-Guanidino-1-deoxy-3-dehydro-scyllo-inositol; O-(1->4)-alpha-L-Dihydrostreptosyl-streptidine 6-phosphate; NDP-N-methyl-L-glucosamine; N1-Amidinostreptamine 6-phosphate; dTDP-4-oxo-6-deoxy-D-glucose

Name of this pathway: Streptomycin biosynthesis - Mycolicibacterium thermoresistibile
KEGG pathway mthn00521
Class: Metabolism > Biosynthesis of other secondary metabolites

Streptomycin is an aminocyclitol-aminoglycoside antibiotic produced by Streptomyces griseus. Streptomycin consists of aminocyclitol (streptidine), 6-deoxyhexose (streptose), and N-methyl-L-glucosamine moieties, which are formed by independent biosynthetic pathways. All of the moieties are derived from D-glucose. The streptidine moiety is synthesized via myo-inositol, which is then oxidized at C-1 and transaminated to give scyllo-inosamine. After phosphorylation, the compound is transamidinated by arginine. The same procedure is repeated at the C-3 position. The streptose moiety is made from D-glucose via a dTDP-glucose pathway. The exact biosynthetic route for the N-methyl-L-glucosamine moiety is unknown, though the biosynthetic gene cluster have been proposed.

Modules complete in this genome
- dTDP-L-Rha biosynthesis, Glc-1P => dTDP-L-Rha (M00793)

Drugs
- Streptomycin (INN)

Related pathways
- Polyketide sugar unit biosynthesis
